Pathway: TNF signaling pathway - Rhinolophus ferrumequinum (greater horseshoe bat)
KEGG pathway rfq04668
Organism: Rhinolophus ferrumequinum (greater horseshoe bat) (Eukaryotes > Animals > Mammals > Chiroptera)
Genes are placed on KEGG's reference pathway by orthology. The organism may not use every step.
Class: Environmental Information Processing > Signal transduction

Interactions and regulation (reference wiring, genes placed by orthology):
  Key: -> activation, -| inhibition, => induced expression, =| repressed expression, --- binding, -+- dissociation, ..> indirect effect, -/- lost interaction, ... state change.
  TNF -> TNFRSF1A
  TNFRSF1A -> TRADD
  TNFRSF1A -+- BAG4
  TRAF2/TRAF5 -> MAP3K7; MAP3K14; BIRC2/BIRC3
  BIRC2/BIRC3 ubiquitinates RIPK1
  RIPK1 -> IKBKG
  MAP3K7 phosphorylates MAP2K4/MAP2K7, MAP2K3/MAP2K6/117018399 [MAP2K3] and IKBKB
  MAP2K3/MAP2K6/117018399 [MAP2K3] phosphorylates MAPK14 group (MAPK14, MAPK13, MAPK11, MAPK12)
  MAPK14 group -> CEBPB
  MAPK14 group ..> RPS6KA5/RPS6KA4
  RPS6KA5/RPS6KA4 -> CREB1 group (CREB1, CREB3L4, CREB3L2, CREB3L1, CREB3, CREB3L3, ATF2, ATF4, CREB5, ATF6B)
  MAP2K4/MAP2K7 phosphorylates MAPK9 group (MAPK9, MAPK10, MAPK8, 117026302 [JNK])
  MAPK9 group ..> JUN/FOS
  MAPK9 group -> ITCH (phosphorylation)
  ITCH -| CFLAR
  CFLAR -| CASP8/CASP10
  CASP8/CASP10 -> CASP7; CASP3
  IKBKB phosphorylates NFKBIA
  NFKBIA -+- RELA/NFKB1
  RELA/NFKB1 => CFLAR
  MAP3K14 phosphorylates CHUK
  MAP3K5 -> MAP2K4/MAP2K7
  MAP3K8 -> MAP2K4/MAP2K7
  MAP3K8 phosphorylates MAP2K1
  MAP2K1 phosphorylates MAPK1
  MAPK1 ..> RPS6KA5/RPS6KA4
  RIPK1 --- RIPK3
  RIPK3 phosphorylates MLKL
  MLKL -> PGAM5
  RIPK1 -> FADD (phosphorylation)
  FADD -> CASP8/CASP10
  PGAM5 -> DNM1L (dephosphorylation)
  TNF/LTA -> TNFRSF1B
  TNFRSF1B -> TRAF2; DAB2IP
  TNFRSF1B -> IRF1 (indirect effect)
  TRAF2 -> PIK3CD group (PIK3CD, PIK3CA, PIK3CB, PIK3R1, PIK3R3, PIK3R2); MAP3K14; BIRC2/BIRC3
  MAP3K14 phosphorylates IKBKG/IKBKB/CHUK
  IKBKG/IKBKB/CHUK phosphorylates NFKBIA
  PIK3CD group ..> AKT3/AKT1/AKT2 (phosphorylation)
  BIRC2/BIRC3 -> RIPK1
  RIPK1 -> MAP2K3/117018399 [MAP2K3]
  MAP2K3/117018399 [MAP2K3] phosphorylates MAPK14 group
  DAB2IP ..> MAPK9 group
  MAPK9 group phosphorylates JUN
  IRF1 => IFNB1

Genes:
  PIK3CD (117027443): phosphatidylinositol 4,5-bisphosphate 3-kinase catalytic subunit delta isoform isoform X1 [K00922; EC 2.7.1.153]
  PIK3CA (117035064): phosphatidylinositol 4,5-bisphosphate 3-kinase catalytic subunit alpha isoform [K00922; EC 2.7.1.153]
  PIK3CB (117037029): phosphatidylinositol 4,5-bisphosphate 3-kinase catalytic subunit beta isoform [K00922; EC 2.7.1.153]
  117031216: stromelysin-1-like [K01394; EC 3.4.24.17]
  117031218: stromelysin-2-like [K01394; EC 3.4.24.17]
  MMP9 (117015819): matrix metalloproteinase-9 [K01403; EC 3.4.24.35]
  CASP3 (117021507): caspase-3 isoform X1 [K02187; EC 3.4.22.56]
  FADD (117030152): FAS-associated death domain protein [K02373]
  NFKB1 (117022439): nuclear factor NF-kappa-B p105 subunit isoform X1 [K02580]
  PIK3R1 (117024531): phosphatidylinositol 3-kinase regulatory subunit alpha isoform X1 [K02649]
  PIK3R3 (117027160): phosphoinositide-3-kinase regulatory subunit alpha/beta/delta [K02649]
  PIK3R2 (117038261): phosphatidylinositol 3-kinase regulatory subunit beta isoform X1 [K02649]
  RIPK1 (117027041): receptor-interacting serine/threonine-protein kinase 1 [K02861; EC 2.7.11.1]
  TNF (117020338): tumor necrosis factor [K03156]
  TNFRSF1A (117028184): tumor necrosis factor receptor superfamily member 1A [K03158]
  TRADD (117035237): tumor necrosis factor receptor type 1-associated DEATH domain protein isoform X1 [K03171]
  TRAF1 (117032180): TNF receptor-associated factor 1 [K03172]
  TRAF2 (117031652): TNF receptor-associated factor 2 [K03173; EC 2.3.2.27]
  TRAF3 (117023550): TNF receptor-associated factor 3 isoform X1 [K03174]
  MAP2K1 (117022968): dual specificity mitogen-activated protein kinase kinase 1 [K04368; EC 2.7.12.2]
  MAPK1 (117017296): mitogen-activated protein kinase 1 [K04371; EC 2.7.11.24]
  ATF4 (117028134): cyclic AMP-dependent transcription factor ATF-4 [K04374]
  FOS (117024158): proto-oncogene c-Fos [K04379]
  FAS (117035725): tumor necrosis factor receptor superfamily member 6 isoform X1 [K04390]
  CASP7 (117036398): caspase-7 [K04397; EC 3.4.22.60]
  CASP8 (117025976): caspase-8 [K04398; EC 3.4.22.61]
  CASP10 (117026299): LOW QUALITY PROTEIN: caspase-10 [K04400; EC 3.4.22.63]
  TAB1 (117029047): TGF-beta-activated kinase 1 and MAP3K7-binding protein 1 isoform X1 [K04403]
  TAB2 (117020204): TGF-beta-activated kinase 1 and MAP3K7-binding protein 2 [K04404]
  MAP3K8 (117022645): mitogen-activated protein kinase kinase kinase 8 [K04415; EC 2.7.11.25]
  MAP3K5 (117020789): mitogen-activated protein kinase kinase kinase 5 isoform X1 [K04426; EC 2.7.11.25]
  MAP3K7 (117020162): mitogen-activated protein kinase kinase kinase 7 isoform X1 [K04427; EC 2.7.11.25]
  MAP2K4 (117013460): dual specificity mitogen-activated protein kinase kinase 4 isoform X1 [K04430; EC 2.7.12.2]
  MAP2K7 (117037761): dual specificity mitogen-activated protein kinase kinase 7 isoform X1 [K04431; EC 2.7.12.2]
  MAP2K3 (117013305): dual specificity mitogen-activated protein kinase kinase 3 isoform X1 [K04432; EC 2.7.12.2]
  117018399: dual specificity mitogen-activated protein kinase kinase 3 [K04432; EC 2.7.12.2]
  MAP2K6 (117013904): dual specificity mitogen-activated protein kinase kinase 6 isoform X1 [K04433; EC 2.7.12.2]
  MAPK9 (117016634): mitogen-activated protein kinase 9 isoform X1 [K04440; EC 2.7.11.24]
  MAPK10 (117022220): mitogen-activated protein kinase 10 isoform X1 [K04440; EC 2.7.11.24]
  117026302: mitogen-activated protein kinase 8-like [K04440; EC 2.7.11.24]
  MAPK8 (117035933): mitogen-activated protein kinase 8 isoform X1 [K04440; EC 2.7.11.24]
  MAPK14 (117016461): mitogen-activated protein kinase 14 isoform X1 [K04441; EC 2.7.11.24]
  MAPK13 (117020595): mitogen-activated protein kinase 13 [K04441; EC 2.7.11.24]
  MAPK11 (117029085): mitogen-activated protein kinase 11 isoform X1 [K04441; EC 2.7.11.24]
  MAPK12 (117029232): mitogen-activated protein kinase 12 isoform X1 [K04441; EC 2.7.11.24]
  RPS6KA5 (117022924): ribosomal protein S6 kinase alpha-5 isoform X1 [K04445; EC 2.7.11.1]
  JUN (117027175): transcription factor AP-1 [K04448]
  ATF2 (117025773): cyclic AMP-dependent transcription factor ATF-2 isoform X1 [K04450]
  AKT3 (117018458): RAC-gamma serine/threonine-protein kinase isoform X1 [K04456; EC 2.7.11.1]
  AKT1 (117023560): RAC-alpha serine/threonine-protein kinase isoform X1 [K04456; EC 2.7.11.1]
  AKT2 (117035083): RAC-beta serine/threonine-protein kinase [K04456; EC 2.7.11.1]
  MAP3K14 (117013869): mitogen-activated protein kinase kinase kinase 14 [K04466; EC 2.7.11.25]
  CHUK (117036177): inhibitor of nuclear factor kappa-B kinase subunit alpha isoform X1 [K04467; EC 2.7.11.10]
  IL1B (117019267): interleukin-1 beta [K04519]
  SOCS3 (117014077): suppressor of cytokine signaling 3 [K04696]
  CFLAR (117025759): CASP8 and FADD-like apoptosis regulator isoform X1 [K04724]
  XIAP (117021889): E3 ubiquitin-protein ligase XIAP [K04725; EC 2.3.2.27]
  117029051: LOW QUALITY PROTEIN: E3 ubiquitin-protein ligase XIAP-like [K04725; EC 2.3.2.27]
  NFKBIA (117024116): NF-kappa-B inhibitor alpha [K04734]
  RELA (117030742): transcription factor p65 isoform X1 [K04735]
  TNFRSF1B (117027578): tumor necrosis factor receptor superfamily member 1B [K05141]
  IL18R1 (117032699): interleukin-18 receptor 1 isoform X1 [K05173]
  IL6 (117012414): interleukin-6 [K05405]
  IFNB1 (117032413): interferon beta [K05415]
  LIF (117017255): leukemia inhibitory factor isoform X1 [K05419]
  CSF2 (117017067): granulocyte-macrophage colony-stimulating factor [K05427]
  IL15 (117038538): interleukin-15 isoform X1 [K05433]
  VEGFC (117021086): vascular endothelial growth factor C isoform X1 [K05449]
  VEGFD (117025800): vascular endothelial growth factor D [K05449]
  CSF1 (117014994): macrophage colony-stimulating factor 1 isoform X1 [K05453]
  LTA (117020878): lymphotoxin-alpha [K05468]
  117022318: growth-regulated protein homolog beta-like [K05505]
  117022320: growth-regulated protein homolog beta-like [K05505]
  117022321: growth-regulated protein homolog [K05505]
  117021908: alveolar macrophage chemotactic factor-like isoform X1 [K05506]
  CX3CL1 (117034697): fractalkine [K05508]
  ITCH (117016192): E3 ubiquitin-protein ligase Itchy homolog isoform X1 [K05632; EC 2.3.2.26]
  CREB1 (117025697): cyclic AMP-responsive element-binding protein 1 isoform X1 [K05870]
  JAG1 (117015988): protein jagged-1 [K06052]
  ADAM17 (117032918): disintegrin and metalloproteinase domain-containing protein 17 [K06059; EC 3.4.24.86]
  ICAM1 (117038369): intercellular adhesion molecule 1 isoform X1 [K06490]
  SELE (117014855): E-selectin [K06494]
  VCAM1 (117014911): vascular cell adhesion protein 1 isoform X1 [K06527]
  IKBKB (117021384): inhibitor of nuclear factor kappa-B kinase subunit beta isoform X1 [K07209; EC 2.7.11.10]
  IKBKG (117020791): NF-kappa-B essential modulator isoform X1 [K07210]
  MMP14 (117024113): matrix metalloproteinase-14 [K07763; EC 3.4.24.80]
  CYLD (117034734): LOW QUALITY PROTEIN: ubiquitin carboxyl-terminal hydrolase CYLD [K08601; EC 3.4.19.12]
  RIPK3 (117022802): receptor-interacting serine/threonine-protein kinase 3 isoform X1 [K08847; EC 2.7.11.1]
  MLKL (117035303): mixed lineage kinase domain-like protein isoform X1 [K08849; EC 2.7.11.1]
  JUNB (117038370): transcription factor jun-B [K09028]
  CREB5 (117012438): cyclic AMP-responsive element-binding protein 5 isoform X1 [K09047]
  CREB3L4 (117015251): cyclic AMP-responsive element-binding protein 3-like protein 4 isoform X1 [K09048]
  CREB3L2 (117018063): cyclic AMP-responsive element-binding protein 3-like protein 2 isoform X1 [K09048]
  CREB3L1 (117031331): cyclic AMP-responsive element-binding protein 3-like protein 1 [K09048]
  CREB3 (117031476): cyclic AMP-responsive element-binding protein 3 [K09048]
  CREB3L3 (117037901): cyclic AMP-responsive element-binding protein 3-like protein 3 isoform X1 [K09048]
  ATF6B (117016491): cyclic AMP-dependent transcription factor ATF-6 beta [K09049]
  BCL3 (117035470): B-cell CLL/lymphoma 3 protein [K09258]
  IRF1 (117016975): interferon regulatory factor 1 [K09444]
  BAG4 (117021287): BCL2-associated athanogene 4 [K09558]
  TRAF5 (117014270): TNF receptor-associated factor 5 [K09849]
  CEBPB (117015779): CCAAT/enhancer binding protein (C/EBP), beta [K10048]
  NOD2 (117035598): nucleotide-binding oligomerization domain-containing protein 2 [K10165]
  TNFAIP3 (117020725): tumor necrosis factor alpha-induced protein 3 isoform X1 [K11859; EC 3.4.19.12]
  PTGS2 (117014281): prostaglandin G/H synthase 2 [K11987; EC 1.14.99.1]
  CCL5 (117013570): C-C motif chemokine 5 [K12499]
  CXCL10 (117022232): C-X-C motif chemokine 10 [K12671]
  TAB3 (117023975): TGF-beta-activated kinase 1 and MAP3K7-binding protein 3 [K12793]
  117013470: C-C motif chemokine 2-like [K14624]
  CCL20 (117026136): C-C motif chemokine 20 isoform X1 [K14625]
  PGAM5 (117017408): serine/threonine-protein phosphatase PGAM5, mitochondrial isoform X1 [K15637; EC 3.1.3.16]
  BIRC2 (117030524): baculoviral IAP repeat-containing protein 2 isoform X1 [K16060]
  BIRC3 (117030766): baculoviral IAP repeat-containing protein 3 isoform X1 [K16060]
  EDN1 (117026585): endothelin-1 [K16366]
  RPS6KA4 (117030822): ribosomal protein S6 kinase alpha-4 isoform X1 [K16510; EC 2.7.11.1]
  DNM1L (117028165): dynamin-1-like protein isoform X1 [K17065; EC 3.6.5.5]
  DAB2IP (117031711): disabled homolog 2-interacting protein isoform X1 [K19901]
  FRMD8 (117030161): FERM domain-containing protein 8 [K23972]
